Organism: Tripterygium wilfordii
Source: MapMan bin assignment (PLAZA 5.0)

Genes assigned to this bin (1):
- TWI73G1267

MapMan bin: External stimuli response > temperature > sensing and signalling > transcriptional coactivator (HEMERA)
Identifier: 26.4.1.3
Parent bin: External stimuli response > temperature > sensing and signalling
